Isoleucine, leucine, valine biosynthesis in Furfurilactobacillus rossiae L1

Genome GCF_013394005.1 (Bacilli); 2 of 11 orthologous groups present.

- IlvB, Acetolactate synthase large subunit (COG0028; EC 2.2.1.6): LROSL1_RS00755 (WP_017261315.1, 621 aa), LROSL1_RS08565 (WP_178914362.1, 559 aa), LROSL1_RS11235 (WP_178914618.1, 582 aa)
  2 pyruvate + H(+) = (2S)-2-acetolactate + CO2
- AspB, Alanine aminotransferase (COG0436; EC 2.6.1.2): LROSL1_RS08005 (WP_017262957.1, 376 aa), LROSL1_RS12210 (WP_178914765.1, 399 aa), LROSL1_RS13025 (WP_017262454.1, 395 aa)
  L-alanine + 2-oxoglutarate = pyruvate + L-glutamate
Not found in this genome: IlvA (COG1171), IlvH (COG0440), IlvC (COG0059), IlvD (COG0129), LeuA (COG0119), LeuC (COG0065), LeuD (COG0066), IlvE (COG0115), TyrB (COG1448)
